Clusters of the STRING functional association network
Organism: Aliivibrio wodanis
Each line gives the genes, then the name.

tonB2, exbD2, exbB2, tolR2, CED57701.1 -> Mixed, incl. Gram-negative bacterial TonB protein, and Putative MotA/TolQ/ExbB family protein
CED57687.1, CED57688.1, CED57689.1, CED57690.1, CED57691.1, CED57692.1, CED57693.1, CED57694.1, CED57695.1, znuB, znuC, znuA -> Mixed, incl. Zinc ion transport, and Response to zinc ion
CED57688.1, CED57689.1, CED57690.1, znuB, znuC, znuA -> Zinc ion transport, and Response to zinc ion
CED57687.1, CED57691.1, CED57692.1, CED57693.1, CED57694.1, CED57695.1 -> Mixed, incl. FlgD Ig-like domain, and Metal ion transport
CED57425.1, ompH, CED71091.1, CED72569.1, CED72570.1 -> Mixed, incl. TonB box, conserved site, and Endoglucanase Z, cellulose-binding domain
CED56802.1, CED56803.1, CED56804.1, CED57186.1, CED57187.1, CED57240.1, CED57241.1, CED57242.1, CED57243.1, CED57244.1, CED57245.1, luxT-2, CED57392.1, cusA, CED57394.1, CED57395.1, CED57396.1, CED57457.1, CED57458.1, CED57599.1, CED57600.1, CED57601.1, CED57602.1, macB, CED57762.1, CED57783.1, CED57784.1, CED57905.1, CED57906.1, CED57917.1, CED57919.1, CED57920.1, CED57921.1, CED57922.1, tolC, CED70556.1, CED70557.1, CED70947.1, CED70948.1, CED70949.1, CED70950.1, rsuA, bcr, CED70953.1, CED71235.1, CED71236.1, CED71237.1, CED71238.1, CED71239.1, CED71253.1, CED71254.1, CED71255.1, CED71748.1, CED71749.1, CED72333.1, CED72436.1, CED72437.1, CED72438.1, CED72643.1, CED72644.1 -> Mixed, incl. HlyD family secretion protein, and Acriflavin resistance protein
CED56802.1, CED56803.1, CED56804.1, CED57186.1, CED57187.1, CED57240.1, CED57241.1, CED57242.1, CED57243.1, CED57244.1, CED57245.1, luxT-2, CED57392.1, cusA, CED57394.1, CED57395.1, CED57396.1, CED57457.1, CED57458.1, CED57599.1, CED57600.1, CED57601.1, CED57602.1, macB, CED57762.1, CED57783.1, CED57784.1, CED57905.1, CED57906.1, CED57917.1, CED57919.1, CED57920.1, CED57921.1, CED57922.1, tolC, CED70556.1, CED70557.1, CED71235.1, CED71236.1, CED71237.1, CED71238.1, CED71239.1, CED71253.1, CED71254.1, CED71255.1, CED71748.1, CED71749.1, CED72333.1, CED72436.1, CED72437.1, CED72438.1, CED72643.1, CED72644.1 -> Mixed, incl. HlyD family secretion protein, and Acriflavin resistance protein
CED56802.1, CED56803.1, CED56804.1, CED57186.1, CED57187.1, CED57240.1, CED57241.1, CED57242.1, CED57243.1, CED57244.1, CED57245.1, luxT-2, CED57392.1, cusA, CED57394.1, CED57395.1, CED57396.1, CED57457.1, CED57458.1, macB, CED57762.1, CED57783.1, CED57784.1, CED57905.1, CED57906.1, CED57917.1, CED57919.1, CED57920.1, CED57921.1, CED57922.1, tolC, CED70556.1, CED70557.1, CED71235.1, CED71236.1, CED71237.1, CED71238.1, CED71239.1, CED71253.1, CED71254.1, CED71255.1, CED71748.1, CED71749.1, CED72436.1, CED72437.1, CED72438.1, CED72643.1, CED72644.1 -> Mixed, incl. HlyD family secretion protein, and Acriflavin resistance protein
CED56802.1, CED56803.1, CED56804.1, CED57186.1, CED57187.1, CED57392.1, cusA, CED57394.1, CED57395.1, CED57396.1, CED57457.1, CED57458.1, macB, CED57762.1, CED57783.1, CED57784.1, CED57905.1, CED57906.1, CED57917.1, CED57919.1, CED57920.1, CED57921.1, CED57922.1, tolC, CED70556.1, CED70557.1, CED71235.1, CED71236.1, CED71237.1, CED71238.1, CED71239.1, CED71253.1, CED71254.1, CED71255.1, CED71748.1, CED71749.1, CED72436.1, CED72437.1, CED72438.1, CED72643.1, CED72644.1 -> Mixed, incl. RND efflux pump, membrane fusion protein, and Acriflavin resistance protein
CED56802.1, CED56803.1, CED56804.1, CED57186.1, CED57187.1, CED57392.1, cusA, CED57394.1, CED57395.1, CED57396.1, macB, CED57762.1, CED57783.1, CED57784.1, CED57905.1, CED57906.1, tolC, CED70556.1, CED70557.1, CED71235.1, CED71236.1, CED71237.1, CED71238.1, CED71239.1, CED71253.1, CED71254.1, CED71255.1, CED71748.1, CED71749.1, CED72643.1, CED72644.1 -> RND efflux pump, membrane fusion protein, and Acriflavin resistance protein
CED56802.1, CED56803.1, CED56804.1, CED57186.1, CED57187.1, macB, CED57762.1, CED57783.1, CED57784.1, CED57905.1, CED57906.1, tolC, CED71235.1, CED71236.1, CED71237.1, CED71238.1, CED71239.1, CED71253.1, CED71254.1, CED71255.1, CED71748.1, CED71749.1, CED72643.1, CED72644.1 -> RND efflux pump, membrane fusion protein, and Acriflavin resistance protein
CED56802.1, CED56803.1, CED56804.1, CED57186.1, CED57187.1, CED57783.1, CED57784.1, CED57905.1, CED57906.1, tolC, CED71253.1, CED71254.1, CED71255.1, CED71748.1, CED71749.1, CED72643.1, CED72644.1 -> RND efflux pump, membrane fusion protein, and Acriflavin resistance protein
catA, trxA, fur, trxB, trxC, CED72158.1 -> Thioredoxin, and Reactive oxygen species metabolic process
CED56802.1, CED56803.1, CED56804.1, CED57186.1, CED57187.1, CED57783.1, CED57784.1, CED71253.1, CED71254.1, CED71255.1 -> RND efflux pump, membrane fusion protein, and AcrB/AcrD/AcrF family
CED56802.1, CED56803.1, CED56804.1, CED57186.1, CED57187.1 -> Membrane fusion protein, biotin-lipoyl like domain, and AcrB/AcrD/AcrF family
CED57783.1, CED57784.1, CED71253.1, CED71254.1, CED71255.1 -> RND efflux pump, membrane fusion protein, and AcrB/AcrD/AcrF family
tolC, CED71748.1, CED71749.1, CED72643.1, CED72644.1 -> beta-Lactam resistance
CED71235.1, CED71236.1, CED71237.1, CED71238.1, CED71239.1 -> MacB-like periplasmic core domain, and Outer membrane efflux protein
CED57392.1, cusA, CED57394.1, CED57395.1, CED57396.1 -> Mixed, incl. AcrB/AcrD/AcrF family, and Copper ion binding
CED57917.1, CED57919.1, CED57920.1, CED57921.1, CED57922.1 -> Mixed, incl. Type I secretion outer membrane protein, TolC, and Type 1 protein exporter
CED57242.1, CED57243.1, CED57244.1, CED57245.1, luxT-2 -> ABC-2 family transporter protein, and Outer membrane efflux protein
CED57599.1, CED57600.1, CED57601.1, CED57602.1, CED72333.1 -> Mixed, incl. YhcH/YjgK/YiaL, and Membrane fusion protein, biotin-lipoyl like domain
CED70949.1, CED70950.1, rsuA, bcr, CED70953.1 -> Mixed, incl. Fungal trichothecene efflux pump (TRI12), and Barrel-sandwich domain of CusB or HlyD membrane-fusion
lolD, lolE, CED57441.1, CED57442.1, CED57443.1, CED57444.1, CED57445.1, CED57446.1, CED57447.1, CED57448.1, CED57449.1, CED57450.1, lolB, vcmH, CED70956.1, CED70957.1, CED70958.1, nhaA, CED70960.1, CED70961.1, CED70962.1, lolA, CED71183.1, CED71185.1, CED71186.1, CED71187.1, CED71188.1, CED71190.1 -> Mixed, incl. Lipoprotein localization, and ABC transporter, lipoprotein release, LolD-like
lolD, lolE, CED57441.1, CED57442.1, CED57443.1, CED57444.1, CED57445.1, CED57446.1, CED57447.1, CED57448.1, CED57449.1, CED57450.1, lolB, lolA, CED71183.1, CED71185.1, CED71186.1, CED71187.1, CED71188.1, CED71190.1 -> Mixed, incl. Lipoprotein localization, and Outer membrane lipoprotein-sorting protein
CED57441.1, CED57442.1, CED57443.1, CED57444.1, CED57445.1, CED57446.1, CED57447.1 -> Mixed, incl. Histidine kinase, and LytTR DNA-binding domain
vcaM, CED70346.1, sodB, CED72582.1, glpE -> Thiosulfate sulfurtransferase activity, and Rhomboid family
lolD, lolE, lolB, lolA, CED71183.1, CED71185.1, CED71186.1, CED71187.1, CED71188.1, CED71190.1 -> Lipoprotein localization, and Outer membrane lipoprotein-sorting protein
CED71185.1, CED71186.1, CED71187.1, CED71188.1, CED71190.1 -> Lipoprotein transport, and Outer membrane lipoprotein-sorting protein
vcmH, CED70956.1, CED70957.1, CED70958.1, nhaA -> Mixed, incl. Chlorophyll metabolic process, and Membrane component of ABC transporter, predicted
CED56738.1, CED57723.1, CED57724.1, CED71115.1, CED71116.1, CED71200.1, CED71201.1, CED71808.1, CED71809.1, CED72399.1, CED72400.1, CED72401.1, CED72402.1 -> Mixed, incl. Sugar transporter, conserved site, and Glycine cleavage system transcriptional repressor
CED56738.1, CED72399.1, CED72400.1, CED72401.1, CED72402.1 -> Mixed, incl. ABC transporter, lipoprotein release, LolD-like, and EamA domain
CED57723.1, CED57724.1, CED71115.1, CED71116.1, CED71808.1, CED71809.1 -> Mixed, incl. Sugar transporter, conserved site, and Glycine cleavage system transcriptional repressor
gltS-3, CED57177.1, gltS, gltS-2, CED57858.1, CED57859.1, CED57860.1, CED57861.1, CED57862.1, CED70655.1, CED71329.1, CED71330.1 -> Mixed, incl. L-glutamate import, and DedA family
gltS-3, CED57177.1, gltS, gltS-2, CED70655.1, CED71329.1, CED71330.1 -> L-glutamate import, and DedA family
CED57858.1, CED57859.1, CED57860.1, CED57861.1, CED57862.1 -> Mixed, incl. PGAP1-like protein, and AI-2E family transporter
CED56680.1, CED56681.1, CED56747.1, CED56748.1, CED56765.1, CED56766.1, CED56811.1, CED56812.1, CED56813.1, CED56984.1, CED57130.1, CED57131.1, CED57132.1, CED57133.1, CED57134.1, CED57135.1, CED57136.1, CED57226.1, CED57227.1, CED57228.1, cmoM, CED57585.1, CED57586.1, CED57587.1, CED70613.1, CED70616.1, cmoB, cmoA, CED71060.1, ccdB, ccdA, ampC, CED71180.1, CED71181.1, CED71182.1, CED71366.1, CED71367.1, CED71400.1, CED71464.1, CED71466.1, CED71470.1, CED71471.1, CED71472.1, CED71601.1, CED71678.1, CED71679.1, CED71681.1, CED71764.1, mnmC -> Mostly uncharacterized, incl. Von Willebrand factor A-like domain superfamily, and tRNA modification
CED56765.1, CED56766.1, CED56811.1, CED56812.1, CED56813.1, CED56984.1, CED57130.1, CED57131.1, CED57132.1, CED57133.1, CED57134.1, CED57135.1, CED57136.1, CED57226.1, CED57227.1, CED57228.1, cmoM, CED57585.1, CED57586.1, CED57587.1, cmoB, cmoA, CED71060.1, ampC, CED71180.1, CED71181.1, CED71182.1, CED71366.1, CED71367.1, CED71400.1, CED71464.1, CED71466.1, CED71470.1, CED71471.1, CED71472.1, CED71601.1, CED71678.1, CED71679.1, CED71681.1, CED71764.1, mnmC -> Mostly uncharacterized, incl. Von Willebrand factor A-like domain superfamily, and tRNA wobble base modification
CED56765.1, CED56766.1, CED56811.1, CED56812.1, CED56813.1, CED56984.1, CED57130.1, CED57131.1, CED57132.1, CED57133.1, CED57134.1, CED57135.1, CED57136.1, CED57226.1, CED57227.1, CED57228.1, cmoM, cmoB, cmoA, CED71060.1, CED71366.1, CED71367.1, CED71678.1, CED71679.1, CED71681.1, CED71764.1, mnmC -> Mixed, incl. Von Willebrand factor A-like domain superfamily, and tRNA wobble base modification
CED56765.1, CED56766.1, CED56811.1, CED56812.1, CED56813.1, CED56984.1, CED57226.1, CED57227.1, CED57228.1, CED71060.1, CED71366.1, CED71367.1, CED71678.1, CED71679.1 -> Mixed, incl. YfiR/HmsC-like, and Siderophore uptake transmembrane transporter activity
